Cofactor and Prosthetic Group Biosynthesis in Fictibacillus phosphorivorans G25 29
Subsystem of EMBL GEMs Fictibacillus phosphorivorans G25 29, a genome-scale metabolic model of Fictibacillus phosphorivorans G25 29. It holds 105 reactions and 113 genes.
The model file names no subsystems; reactions are grouped by the subsystem or pathway that their identifiers have in BiGG, VMH, KEGG or MetaCyc, so a group may be only a fragment of its pathway.

- Apoprotein + Coenzyme A => Acyl carrier protein + H+ + Adenosine 3',5'-bisphosphate in the cytosol. Acyl-carrier protein synthase (EC 2.7.8.7), encoded by WP_066390796.1.
- Chorismate + L-Glutamine => 4-amino-4-deoxychorismate + L-Glutamate in the cytosol. 4-amino-4-deoxychorismate synthase (EC 2.6.1.85), encoded by WP_066390570.1 and WP_066390572.1.
- 4-amino-4-deoxychorismate => 4-Aminobenzoate + H+ + Pyruvate in the cytosol. 4-aminobenzoate synthase (EC 4.1.3.38), encoded by WP_066390575.1 or WP_066396902.1.
- Glyceraldehyde 3-phosphate + H+ + Pyruvate => CO2 + 1-deoxy-D-xylulose 5-phosphate in the cytosol. 1-deoxy-D-xylulose 5-phosphate synthase (EC 2.2.1.7), encoded by WP_066400186.1.
- 1-deoxy-D-xylulose 5-phosphate + H+ + Nicotinamide adenine dinucleotide phosphate - reduced => 2-C-methyl-D-erythritol 4-phosphate + Nicotinamide adenine dinucleotide phosphate in the cytosol. 1-deoxy-D-xylulose reductoisomerase (EC 1.1.1.267), encoded by WP_066393732.1.
- 2-C-methyl-D-erythritol 4-phosphate + CTP + H+ => 4-(cytidine 5'-diphospho)-2-C-methyl-D-erythritol + Diphosphate in the cytosol. 2-C-methyl-D-erythritol 4-phosphate cytidylyltransferase (EC 2.7.7.60), encoded by WP_066390607.1.
- 4-(cytidine 5'-diphospho)-2-C-methyl-D-erythritol + ATP => 2-phospho-4-(cytidine 5'-diphospho)-2-C-methyl-D-erythritol + ADP + H+ in the cytosol. 4-(cytidine 5'-diphospho)-2-C-methyl-D-erythritol kinase (EC 2.7.1.148), encoded by WP_066390498.1.
- 2-phospho-4-(cytidine 5'-diphospho)-2-C-methyl-D-erythritol => 2-C-methyl-D-erythritol 2,4-cyclodiphosphate + CMP in the cytosol. 2-C-methyl-D-erythritol 2,4-cyclodiphosphate synthase (EC 4.6.1.12), encoded by WP_066390609.1.
- 2-C-methyl-D-erythritol 2,4-cyclodiphosphate + Nicotinamide adenine dinucleotide - reduced => 1-hydroxy-2-methyl-2-(E)-butenyl 4-diphosphate + H2O + Nicotinamide adenine dinucleotide in the cytosol. 2C-methyl-D-erythritol 2,4 cyclodiphosphate dehydratase, encoded by WP_066396210.1.
- H+ + 1-hydroxy-2-methyl-2-(E)-butenyl 4-diphosphate + Nicotinamide adenine dinucleotide - reduced => Dimethylallyl diphosphate + H2O + Nicotinamide adenine dinucleotide in the cytosol. 1-hydroxy-2-methyl-2-(E)-butenyl 4-diphosphate reductase (dmpp) (EC 1.17.1.2), encoded by WP_066395721.1 or WP_066396241.1.
- Dimethylallyl diphosphate + Isopentenyl diphosphate => Geranyl diphosphate + Diphosphate in the cytosol. Dimethylallyltranstransferase (EC 2.5.1.1), encoded by WP_066400188.1.
- Geranyl diphosphate + Isopentenyl diphosphate => Farnesyl diphosphate + Diphosphate in the cytosol. Geranyltranstransferase (EC 2.5.1.10), encoded by WP_066390990.1 or WP_066400188.1.
- Farnesyl diphosphate + H2O + Protoheme => Heme O + Diphosphate in the cytosol. Heme O synthase (EC 2.5.1.-), encoded by WP_066394577.1.
- Farnesyl diphosphate + 5 Isopentenyl diphosphate => All-trans-Octaprenyl diphosphate + 5 Diphosphate in the cytosol. Octaprenyl pyrophosphate synthase (EC 2.5.1.90), no gene assigned.
- 1,4-Dihydroxy-2-naphthoate + H+ + All-trans-Octaprenyl diphosphate => 2-Demethylmenaquinol 8 + CO2 + Diphosphate in the cytosol. 1,4-dihydroxy-2-naphthoate octaprenyltransferase (EC 2.5.1.74), encoded by WP_082861450.1 or (WP_066395679.1 and WP_082861428.1).
- 2-Demethylmenaquinol 8 + S-Adenosyl-L-methionine => S-Adenosyl-L-homocysteine + H+ + Menaquinol 8 in the cytosol. S-adenosylmethione:2-demthylmenaquinole methyltransferase (menaquinone 8) (EC 2.1.1.163), encoded by WP_066393520.1 or WP_066395486.1 or WP_066396990.1.
- Isopentenyl diphosphate <=> Dimethylallyl diphosphate in the cytosol. Isopentenyl-diphosphate D-isomerase (EC 5.3.3.2), encoded by WP_066394679.1 or WP_082861239.1.
- H+ + 1-hydroxy-2-methyl-2-(E)-butenyl 4-diphosphate + Nicotinamide adenine dinucleotide - reduced => H2O + Isopentenyl diphosphate + Nicotinamide adenine dinucleotide in the cytosol. 1-hydroxy-2-methyl-2-(E)-butenyl 4-diphosphate reductase (ipdp) (EC 1.17.1.2), encoded by WP_066395721.1 or WP_066396241.1.
- 1-deoxy-D-xylulose 5-phosphate + Nicotinamide adenine dinucleotide + O-Phospho-4-hydroxy-L-threonine => CO2 + H+ + 2 H2O + Nicotinamide adenine dinucleotide - reduced + Pyridoxine 5'-phosphate + Phosphate in the cytosol. Pyridoxine 5'-phosphate synthase, encoded by WP_066398298.1.
- H2O + Pyridoxine 5'-phosphate => Phosphate + Pyridoxine in the cytosol. Pyridoxine 5-phosphate phosphatase (EC 3.1.3.74), encoded by WP_066393054.1 or WP_066397291.1 or WP_082861506.1.
- ATP + Dehydroglycine + 1-deoxy-D-xylulose 5-phosphate + H+ + IscS with bound sulfur + Nicotinamide adenine dinucleotide phosphate - reduced => 4-Methyl-5-(2-phosphoethyl)-thiazole + AMP + CO2 + 2 H2O + IscS sulfur acceptor protein + Nicotinamide adenine dinucleotide phosphate + Diphosphate in the cytosol. Thiazole phosphate synthesis, encoded by WP_066396456.1 and WP_066398804.1 and WP_066398806.1 and WP_066398812.1.
- 2-Methyl-4-amino-5-hydroxymethylpyrimidine diphosphate + 4-Methyl-5-(2-phosphoethyl)-thiazole + H+ => Diphosphate + Thiamin monophosphate in the cytosol. Thiamine-phosphate diphosphorylase (EC 2.5.1.3), encoded by WP_066392675.1 or WP_066398812.1.
- ATP + Thiamin monophosphate => ADP + Thiamine diphosphate in the cytosol. Thiamine-phosphate kinase (EC 2.7.4.16), encoded by WP_066391166.1.
- H2O + Thiamine diphosphate => H+ + Phosphate + Thiamin monophosphate in the cytosol. Thiamin pyrophosphatase (EC 3.6.1.15), encoded by WP_066397229.1 or WP_066399273.1.
- L-Cysteine + IscS sulfur acceptor protein => L-Alanine + IscS with bound sulfur in the cytosol. ISC Cysteine desulfuration, encoded by WP_066396456.1 or WP_066396839.1.
- [2Fe-1S] desulfurated iron-sulfur cluster + IscS with bound sulfur + IscU scaffold protein => 4 H+ + IscS sulfur acceptor protein + IscU with bound [2Fe-2S] cluster in the cytosol. ISC [2Fe-2S] regeneration, encoded by (WP_066238880.1 and WP_066396456.1) or (WP_066396839.1 and WP_066397334.1).
- Flavin adenine dinucleotide reduced + 2 Fe2+ + 2 IscS with bound sulfur + IscU with bound [2Fe-2S] cluster => Flavin adenine dinucleotide oxidized + 6 H+ + 2 IscS sulfur acceptor protein + IscU with two bound [2Fe-2S] clusters in the cytosol. ISC [2Fe-2S] Synthesis II, encoded by WP_066238880.1 and WP_066396456.1.
- Flavin adenine dinucleotide reduced + 2 H+ + IscU with two bound [2Fe-2S] clusters => Flavin adenine dinucleotide oxidized + IscU with bound [4Fe-4S] cluster in the cytosol. ISC [4Fe-4S] Reduction, encoded by WP_066397334.1 or (WP_066238880.1 and WP_066396456.1).
- 4 H+ + IscU with bound [4Fe-4S] cluster => [4Fe-4S] iron-sulfur cluster + IscU scaffold protein in the cytosol. ISC [4Fe-4S] Transfer, encoded by (WP_066238880.1 and WP_066396456.1) or (WP_066397334.1 and WP_066400288.1).
- [4Fe-4S] iron-sulfur cluster + 2 S-Adenosyl-L-methionine + H+ + Nicotinamide adenine dinucleotide + Octanoate (protein bound) => [2Fe-2S] iron-sulfur cluster + 2 5'-Deoxyadenosine + 2 Fe2+ + Lipoate (protein bound) + 2 L-Methionine + Nicotinamide adenine dinucleotide - reduced in the cytosol. Lipoate synthase, encoded by WP_066397309.1.
- [2Fe-2S] iron-sulfur cluster + S-Adenosyl-L-methionine + Dethiobiotin => [2Fe-1S] desulfurated iron-sulfur cluster + Biotin + 5'-Deoxyadenosine + H+ + L-Methionine in the cytosol. Biotin synthase, no gene assigned.
- Dethiobiotin + 2 Sulfur <=> Biotin + Hydrogen sulfide in the cytosol. Biotin synthase (EC 2.8.1.6), no gene assigned.
- 5'-Deoxyadenosine + H2O => 5'-deoxyribose + Adenine in the cytosol. 5'-deoxyadenosine nuclosidase, encoded by WP_066390929.1.
- Fe2+ + Protoporphyrin => 2 H+ + Protoheme in the cytosol. Ferrochelatase (EC 4.99.1.1), no gene assigned.
- Fe2+ + Sirohydrochlorin => 3 H+ + Siroheme in the cytosol. Sirohydrochlorin ferrochelatase (EC 4.99.1.4), encoded by WP_066394272.1.
- 4 H+ + IscU with bound [2Fe-2S] cluster => [2Fe-2S] iron-sulfur cluster + IscU scaffold protein in the cytosol. ISC [2Fe-2S] Transfer, encoded by (WP_066238880.1 and WP_066396456.1) or (WP_066397334.1 and WP_066400288.1).
- IscS with bound sulfur + MoaD Protein with bound AMP + Nicotinamide adenine dinucleotide - reduced => AMP + IscS sulfur acceptor protein + MoaD Protein with thiocarboxylate + Nicotinamide adenine dinucleotide in the cytosol. MoaD sulfuration (nadh, assumed), encoded by WP_066396839.1 and WP_066399897.1.
- Cyclic pyranopterin monophosphate + Cu2+ + 2 MoaD Protein with thiocarboxylate => 5 H+ + 2 MoaD Protein with carboxylate + Molybdopterin in the cytosol. Molybdopterin synthase, encoded by WP_066393065.1 and WP_066399897.1.
- ATP + H+ + MoaD Protein with carboxylate => MoaD Protein with bound AMP + Diphosphate in the cytosol. Molybdopterin synthase sulfurylase, encoded by WP_066396467.1.
- ATP + H+ + Molybdopterin => Adenylated molybdopterin + Diphosphate in the cytosol. Molybdopterin adenylyltransferase (EC 2.7.7.75), encoded by WP_066396815.1.
- Molybdenum cofactor + Adenylated molybdopterin => AMP + Bis-molybdenum cofactor + Cu2+ in the cytosol. Bis-molybdenum cofactor synthase, encoded by WP_066393058.1.
- Bis-molybdenum cofactor + GTP + H+ => Bis-molybdopterin mono-guanine dinucleotide + Diphosphate in the cytosol. Bis-molybdopterin guanine dinucleotide synthase (single GDP), encoded by WP_066396166.1.
- Bis-molybdopterin mono-guanine dinucleotide + GTP + H+ => Bis-molybdopterin guanine dinucleotide + Diphosphate in the cytosol. Bis-molybdopterin guanine dinucleotide synthase, encoded by WP_066396166.1.
- 2 H+ + Molybdate + Adenylated molybdopterin => AMP + Cu2+ + H2O + Molybdenum cofactor in the cytosol. Molybdenum cofactor synthase, encoded by WP_066393058.1.
- ATP + Dihydropteroate + L-Glutamate => ADP + 7,8-Dihydrofolate + H+ + Phosphate in the cytosol. Dihydrofolate synthase (EC 6.3.2.17), encoded by WP_066396548.1.
- 7,8-Dihydrofolate + H+ + Nicotinamide adenine dinucleotide phosphate - reduced <=> Nicotinamide adenine dinucleotide phosphate + 5,6,7,8-Tetrahydrofolate in the cytosol. Dihydrofolate reductase (EC 1.5.1.3), encoded by WP_066394502.1.
- ATP + L-Glutamate + TRNA (Glu) => AMP + L-Glutamyl-tRNA(Glu) + Diphosphate in the cytosol. Glutamyl-tRNA synthetase (EC 6.1.1.24), encoded by WP_066390611.1.
- L-Glutamyl-tRNA(Glu) + H+ + Nicotinamide adenine dinucleotide phosphate - reduced => L-Glutamate 1-semialdehyde + Nicotinamide adenine dinucleotide phosphate + TRNA (Glu) in the cytosol. Glutamyl-tRNA reductase (EC 1.2.1.70), encoded by WP_066396582.1.
- L-Glutamate 1-semialdehyde <=> 5-Amino-4-oxopentanoate in the cytosol. Glutamate-1-semialdehyde aminotransferase (EC 5.4.3.8), encoded by WP_066391142.1 or WP_066396563.1.
- 2 5-Amino-4-oxopentanoate => H+ + 2 H2O + Porphobilinogen in the cytosol. Porphobilinogen synthase (EC 4.2.1.24), encoded by WP_066396564.1.
- H2O + 4 Porphobilinogen => Hydroxymethylbilane + 4 Ammonium in the cytosol. Hydroxymethylbilane synthase (EC 4.3.1.8), encoded by WP_066396572.1.
- Hydroxymethylbilane => H2O + Uroporphyrinogen III in the cytosol. Uroporphyrinogen-III synthase (EC 4.2.1.75), encoded by WP_066396570.1.
- 2 S-Adenosyl-L-methionine + Uroporphyrinogen III => 2 S-Adenosyl-L-homocysteine + Dihydrosirohydrochlorin + H+ in the cytosol. Uroporphyrinogen methyltransferase (EC 2.1.1.107), encoded by WP_066396570.1.
- Dihydrosirohydrochlorin + Nicotinamide adenine dinucleotide => H+ + Nicotinamide adenine dinucleotide - reduced + Sirohydrochlorin in the cytosol. Sirohydrochlorin dehydrogenase (NAD) (EC 1.3.1.76), encoded by WP_066394272.1.
- 4 H+ + Uroporphyrinogen III => 4 CO2 + Coproporphyrinogen III in the cytosol. Uroporphyrinogen decarboxylase (uroporphyrinogen III) (EC 4.1.1.37), encoded by WP_066399711.1.
- Coproporphyrinogen III + 2 H+ + O2 => 2 CO2 + 2 H2O + Protoporphyrinogen IX in the cytosol. Coproporphyrinogen oxidase (O2 required) (EC 1.3.3.3), encoded by WP_066396312.1.
- 1.5 O2 + Protoporphyrinogen IX => 3 H2O + Protoporphyrin in the cytosol. Protoporphyrinogen oxidase (aerobic) (EC 1.3.3.4), encoded by WP_066392157.1 or WP_066399004.1 or WP_066399713.1.
- 2 S-Adenosyl-L-methionine + Coproporphyrinogen III => 2 CO2 + 2 5'-Deoxyadenosine + 2 L-Methionine + Protoporphyrinogen IX in the cytosol. Oxygen Independent coproporphyrinogen-III oxidase (EC 1.3.99.22), encoded by WP_066392946.1.
- L-Glutamate + 2-Oxo-3-hydroxy-4-phosphobutanoate <=> 2-Oxoglutarate + O-Phospho-4-hydroxy-L-threonine in the cytosol. O-Phospho-4-hydroxy-L-threonine:2-oxoglutarate aminotransferase (EC 2.6.1.52), no gene assigned.
- 5-Amino-6-(5'-phosphoribosylamino)uracil + H+ + Nicotinamide adenine dinucleotide phosphate - reduced => 5-Amino-6-(5'-phosphoribitylamino)uracil + Nicotinamide adenine dinucleotide phosphate in the cytosol. 5-amino-6-(5-phosphoribosylamino)uracil reductase (EC 1.1.1.193), encoded by WP_066391290.1.
- 5-Amino-6-(5'-phosphoribitylamino)uracil + H2O => 4-(1-D-Ribitylamino)-5-aminouracil + Phosphate in the cytosol. Pyrimidine phosphatase (EC 3.1.3.-), no gene assigned.
- 4-(1-D-Ribitylamino)-5-aminouracil + 3,4-dihydroxy-2-butanone 4-phosphate => 6,7-Dimethyl-8-(1-D-ribityl)lumazine + 2 H2O + Phosphate in the cytosol. Riboflavin synthase (EC 2.5.1.78), encoded by WP_066239884.1 or (WP_066239884.1 and WP_066391318.1).
- 2 6,7-Dimethyl-8-(1-D-ribityl)lumazine => 4-(1-D-Ribitylamino)-5-aminouracil + Riboflavin in the cytosol. Riboflavin synthase (EC 2.5.1.9), encoded by WP_066239884.1 or (WP_066239884.1 and WP_066391318.1).
- H+ + Nicotinamide adenine dinucleotide - reduced + Riboflavin => Nicotinamide adenine dinucleotide + Reduced riboflavin in the cytosol. Flavin reductase (NAD) (EC 1.5.1.41), encoded by WP_066392180.1.
- ATP + Riboflavin => ADP + FMN + H+ in the cytosol. Riboflavin kinase (EC 2.7.1.26), encoded by WP_066393776.1.
- ATP + FMN + H+ => Flavin adenine dinucleotide oxidized + Diphosphate in the cytosol. FMN adenylyltransferase (EC 2.7.7.2), encoded by WP_066393776.1.
- FMN + H+ + Nicotinamide adenine dinucleotide - reduced => Reduced FMN + Nicotinamide adenine dinucleotide in the cytosol. FMN reductase (EC 1.5.1.42), encoded by WP_082861231.1.
- L-Aspartate + H+ => Beta-Alanine + CO2 in the cytosol. Aspartate 1-decarboxylase (EC 4.1.1.15), encoded by WP_066391839.1 or WP_066395605.1.
- Beta-Alanine + ATP + (R)-Pantoate => AMP + H+ + (R)-Pantothenate + Diphosphate in the cytosol. Pantothenate synthase (EC 6.3.2.1), encoded by WP_066395607.1.
- ATP + (R)-Pantothenate => D-4'-Phosphopantothenate + ADP + H+ in the cytosol. Pantothenate kinase (EC 2.7.1.33), encoded by WP_066390557.1.
- L-Aspartate + O2 => H+ + Hydrogen peroxide + Iminoaspartate in the cytosol. L-aspartate oxidase (EC 1.4.3.16), encoded by WP_082861454.1.
- Dihydroxyacetone phosphate + Iminoaspartate => 2 H2O + Phosphate + Quinolinate in the cytosol. Quinolinate synthase (EC 2.5.1.72), encoded by WP_066396513.1.
- 2 H+ + 5-Phospho-alpha-D-ribose 1-diphosphate + Quinolinate => CO2 + Nicotinate D-ribonucleotide + Diphosphate in the cytosol. Nicotinate-nucleotide diphosphorylase (carboxylating) (EC 2.4.2.19), encoded by WP_066400218.1.
- GTP + H2O => Cyclic pyranopterin monophosphate + Diphosphate in the cytosol. Cyclic pyranopterin monophosphate synthase (EC 4.1.99.18), no gene assigned.
- D-Ribulose 5-phosphate => 3,4-dihydroxy-2-butanone 4-phosphate + Formate + H+ in the cytosol. 3,4-Dihydroxy-2-butanone-4-phosphate synthase (EC 4.1.99.12), encoded by WP_066391291.1 or WP_066391320.1.
- D-Erythrose 4-phosphate + H2O + Nicotinamide adenine dinucleotide <=> 4-Phospho-D-erythronate + 2 H+ + Nicotinamide adenine dinucleotide - reduced in the cytosol. Erythrose 4-phosphate dehydrogenase (EC 1.2.1.72), no gene assigned.
- 4-Phospho-D-erythronate + Nicotinamide adenine dinucleotide <=> H+ + Nicotinamide adenine dinucleotide - reduced + 2-Oxo-3-hydroxy-4-phosphobutanoate in the cytosol. Erythronate 4-phosphate (4per) dehydrogenase (EC 1.1.1.290), no gene assigned.
- Oxidized glutathione + H+ + Nicotinamide adenine dinucleotide phosphate - reduced <=> 2 Reduced glutathione + Nicotinamide adenine dinucleotide phosphate in the cytosol. Glutathione oxidoreductase (EC 1.8.1.7), encoded by WP_066392233.1.
- GTP + H2O => 2-Amino-4-hydroxy-6-(erythro-1,2,3-trihydroxypropyl)dihydropteridine triphosphate + Formate + H+ in the cytosol. GTP cyclohydrolase I (EC 3.5.4.16), encoded by WP_066395691.1 or WP_066396893.1.
- 2-Amino-4-hydroxy-6-(erythro-1,2,3-trihydroxypropyl)dihydropteridine triphosphate + H2O => Dihydroneopterin monophosphate + H+ + Diphosphate in the cytosol. Dihydroneopterin triphosphate pyrophosphatase (EC 3.6.1.67), encoded by WP_066391584.1 or WP_066394548.1 or WP_066394590.1 or WP_066394679.1 or WP_066395759.1 or WP_066397034.1 or WP_082861291.1 or WP_082861571.1.
- Dihydroneopterin monophosphate + H2O => Dihydroneopterin + Phosphate in the cytosol. Dihydroneopterin monophosphate dephosphorylase (EC 3.6.1.-), encoded by WP_066391584.1 or WP_066395759.1 or WP_066399261.1.
- ATP + GTP => AMP + Guanosine 3'-diphosphate 5'-triphosphate + H+ in the cytosol. GTP diphosphokinase (EC 2.7.6.5), encoded by WP_066393151.1 or WP_066396477.1.
- Guanosine 3'-diphosphate 5'-triphosphate + H2O => GTP + Diphosphate in the cytosol. Guanosine 3'-diphosphate 5'-triphosphate 3'-diphosphatase (EC 3.1.7.2), no gene assigned.
- 4-Methyl-5-(2-hydroxyethyl)-thiazole + ATP => 4-Methyl-5-(2-phosphoethyl)-thiazole + ADP + H+ in the cytosol. Hydroxyethylthiazole kinase (EC 2.7.1.50), encoded by WP_082861558.1.
- 4-Amino-5-hydroxymethyl-2-methylpyrimidine + ATP => 4-Amino-2-methyl-5-phosphomethylpyrimidine + ADP + H+ in the cytosol. Hydroxymethylpyrimidine kinase (ATP) (EC 2.7.1.49), encoded by WP_066391028.1 or WP_066392672.1.
- 4-Amino-2-methyl-5-phosphomethylpyrimidine + ATP => 2-Methyl-4-amino-5-hydroxymethylpyrimidine diphosphate + ADP in the cytosol. Phosphomethylpyrimidine kinase (EC 2.7.4.7), encoded by WP_066391028.1 or WP_066392672.1.
- 2-Methyl-4-amino-5-hydroxymethylpyrimidine diphosphate + H2O => 4-Amino-2-methyl-5-phosphomethylpyrimidine + H+ + Phosphate in the cytosol. 2-Methyl-4-amino-5-hydroxymethylpyrimidine diphosphatase, encoded by WP_066397229.1 or WP_066399273.1.
- 3-Methyl-2-oxobutanoate + H2O + 5,10-Methylenetetrahydrofolate => 2-Dehydropantoate + 5,6,7,8-Tetrahydrofolate in the cytosol. 3-methyl-2-oxobutanoate hydroxymethyltransferase (EC 2.1.2.11), encoded by WP_066395610.1.
- 2-Dehydropantoate + H+ + Nicotinamide adenine dinucleotide phosphate - reduced => Nicotinamide adenine dinucleotide phosphate + (R)-Pantoate in the cytosol. 2-dehydropantoate 2-reductase (EC 1.1.1.169), encoded by WP_066393426.1.
- H2O + Nicotinamide adenine dinucleotide => AMP + 2 H+ + NMN in the cytosol. NAD diphosphatase (EC 3.6.1.9), encoded by WP_066390836.1 or WP_066399273.1.
- ATP + H+ + NMN => Nicotinamide adenine dinucleotide + Diphosphate in the cytosol. Nicotinamide-nucleotide adenylyltransferase (EC 2.7.7.18), encoded by WP_066396351.1 or WP_066399273.1.
- ATP + Nicotinamide adenine dinucleotide => ADP + H+ + Nicotinamide adenine dinucleotide phosphate in the cytosol. NAD kinase (EC 2.7.1.23), encoded by WP_066393152.1 or WP_066396832.1.
- H2O + Nicotinamide adenine dinucleotide => ADPribose + H+ + Nicotinamide in the cytosol. NAD nucleosidase (EC 3.5.1.-), no gene assigned.
- H2O + Nicotinamide => Nicotinate + Ammonium in the cytosol. Nicotinamidase (EC 3.5.1.19), encoded by WP_066390448.1 or WP_066391873.1 or WP_066391994.1 or WP_066392623.1.
- ATP + H2O + Nicotinate + 5-Phospho-alpha-D-ribose 1-diphosphate => ADP + Nicotinate D-ribonucleotide + Phosphate + Diphosphate in the cytosol. Nicotinic acid mononucleotide pyrophosphorylase (EC 6.3.4.21), encoded by WP_066396880.1.
- ATP + Deamino-NAD+ + Ammonium => AMP + H+ + Nicotinamide adenine dinucleotide + Diphosphate in the cytosol. NAD synthase (nh3) (EC 6.3.1.5), encoded by WP_066394074.1.
- ATP + H+ + Octanoate (n-C8:0) => AMP + Octanoate (protein bound) + Diphosphate in the cytosol. Octanoate non-lipoylated apo domain ligase, encoded by WP_066391434.1.
- N-((R)-4-Phosphopantothenoyl)-L-cysteine + H+ => CO2 + Pantetheine 4'-phosphate in the cytosol. Phosphopantothenoylcysteine decarboxylase (EC 4.1.1.36), encoded by WP_066393537.1.
- ATP + H+ + Pantetheine 4'-phosphate => Dephospho-CoA + Diphosphate in the cytosol. Pantetheine-phosphate adenylyltransferase (EC 2.7.7.3), encoded by WP_066393400.1.
- ATP + Dephospho-CoA => ADP + Coenzyme A + H+ in the cytosol. Dephospho-CoA kinase (EC 2.7.1.24), encoded by WP_066396746.1.
- S-Adenosyl-L-methionine + Nicotinamide adenine dinucleotide phosphate - reduced + L-Tyrosine => P-Cresol + 5'-Deoxyadenosine + Dehydroglycine + H+ + L-Methionine + Nicotinamide adenine dinucleotide phosphate in the cytosol. Tyrosine lyase (EC 4.1.99.19), encoded by WP_066398805.1.
- H2O + Pyridoxamine 5'-phosphate => Phosphate + Pyridoxamine in the cytosol. Hypothetical enyme (EC 3.1.3.74), encoded by WP_066397291.1 or WP_082861506.1.
- ATP + Pyridoxamine => ADP + H+ + Pyridoxamine 5'-phosphate in the cytosol. Pyridoxamine kinase (EC 2.7.1.35), no gene assigned.
- ATP + Pyridoxal => ADP + H+ + Pyridoxal 5'-phosphate in the cytosol. Pyridoxal kinase (EC 2.7.1.35), no gene assigned.
- H2O + Pyridoxal 5'-phosphate => Phosphate + Pyridoxal in the cytosol. Pyridoxal 5-phosphate phosphatase (EC 3.1.3.74), encoded by WP_066391352.1 or WP_066393054.1 or WP_066397291.1 or WP_082861506.1.